# Flagellar assembly - Rhizobium esperanzae
KEGG pathway rez02040
Organism: Rhizobium esperanzae (Prokaryotes > Bacteria > Alphaproteobacteria > Rhizobium)
Genes are placed on KEGG's reference pathway by orthology. The organism may not use every step.
Class: Cellular Processes > Cell motility

Genes
- fliE (AMJ99_CH00697): flagellar hook basal body protein FliE [K02408]
- fliF (AMJ99_CH00682): flagellar M-ring protein FliF [K02409]
- fliG (AMJ99_CH00688): flagellar motor switch protein FliG [K02410]
- fliI (AMJ99_CH00693): flagellum-specific ATP synthase [K02412; EC 7.4.2.8]
- fliL (AMJ99_CH00703): flagellar basal body-associated protein FliL [K02415]
- fliM (AMJ99_CH00690): flagellar motor switch protein FliM [K02416]
- fliN (AMJ99_CH00689): flagellar motor switch protein FliN [K02417]
- fliP (AMJ99_CH00704): flagellar biosynthetic protein FliP [K02419]
- AMJ99_PB00095: secretion system FliQ family protein [K02420]
- fliQ (AMJ99_CH00724): flagellar biosynthesis protein FliQ [K02420]
- AMJ99_CH00726: flagellar biosynthesis protein FliR [K02421]
- flhA (AMJ99_CH00725): flagellar biosynthesis protein FlhA [K02400]
- flhB (AMJ99_CH00686): flagellar biosynthetic protein FlhB [K02401]
- flgA (AMJ99_CH00699): flagellar basal body P-ring protein FlgA [K02386]
- flgB (AMJ99_CH00695): flagellar basal body rod protein FlgB [K02387]
- flgC (AMJ99_CH00696): flagellar basal body rod protein FlgC [K02388]
- flgD (AMJ99_CH00723): flagellar basal body rod modification protein FlgD [K02389]
- flgE (AMJ99_CH00718): flagellar hook protein FlgE [K02390]
- flgF (AMJ99_CH00692): flagellar basal body rod protein FlgF [K02391]
- flgG (AMJ99_CH00698): flagellar basal body rod protein FlgG [K02392]
- flgH (AMJ99_CH00702): flagellar basal body L-ring protein FlgH [K02393]
- flgI (AMJ99_CH00700): flagellar basal body P-ring protein FlgI [K02394]
- AMJ99_CH00728: flagellar protein FlgJ [K02395]
- flgK (AMJ99_CH00719): flagellar hook-associated protein FlgK [K02396]
- flgL (AMJ99_CH00720): flagellar hook-associated protein FlgL [K02397]
- flaC-5 (AMJ99_PC00408): flagellin C 5 [K02406]
- AMJ99_CH03389: flagellin domain-containing protein [K02406]
- flaC-1 (AMJ99_CH00708): flagellin C 1 [K02406]
- flaC-2 (AMJ99_CH00709): flagellin C 2 [K02406]
- flaC-3 (AMJ99_CH00710): flagellin C 3 [K02406]
- flaC-4 (AMJ99_CH00711): flagellin C 4 [K02406]
- AMJ99_CH02975: flagellin domain-containing protein [K02406]
- motA (AMJ99_CH00691): motility protein MotA [K02556]
- motB (AMJ99_CH00713): flagellar motor protein MotB [K02557]
- AMJ99_CH03788: OmpA/MotB family outer membrane protein [K02557]
- motC (AMJ99_CH00714): chemotaxis protein MotC [K10564]
- AMJ99_CH00715: chemotaxis motility protein [K10565]
- tcyA (AMJ99_CH04283): L-cystine ABC transporter substrate-binding protein TcyA [K02424]
- sigA (AMJ99_CH03110): RNA polymerase sigma factor RpoD [K03086]
- rpoN-2 (AMJ99_PB00265): RNA polymerase sigma-54 factor RpoN 2 [K03092]
- rpoN-1 (AMJ99_CH00422): RNA polymerase sigma-54 factor RpoN 1 [K03092]
